# Carbohydrate metabolism > starch metabolism > granule initiation > initiation factor (MRC/PII1)

Organism: Brachypodium distachyon
Source: MapMan bin assignment (PLAZA 5.0)

Genes assigned to this bin (1):
- LOC100826974 (testis-specific gene 10 protein)

Identifier: 3.2.1.3
Parent bin: Carbohydrate metabolism > starch metabolism > granule initiation
